# Lysosome - Cyclobacterium amurskyense
KEGG pathway camu04142
Organism: Cyclobacterium amurskyense (Prokaryotes > Bacteria > Bacteroidota > Cyclobacterium)
Genes are placed on KEGG's reference pathway by orthology. The organism may not use every step.
Only part of this genome's gene assignments is listed here.
Class: Cellular Processes > Transport and catabolism

[Genes]
* CA2015_2860: Sulfatase [K01134; EC 3.1.6.8]
* CA2015_3269: Arylsulfatase [K01134; EC 3.1.6.8]
* CA2015_3578: Arylsulfatase [K01134; EC 3.1.6.8]
* CA2015_3580: Arylsulfatase [K01134; EC 3.1.6.8]
* CA2015_4150: Arylsulfatase [K01134; EC 3.1.6.8]
* CA2015_0736: Arylsulfatase [K01136; EC 3.1.6.13]
* CA2015_4257: Glycosyl hydrolase BNR repeat-containing protein [K01186; EC 3.2.1.18]
* CA2015_2131: Coagulation factor 5/8 type domain protein [K01206; EC 3.2.1.51]
* CA2015_2295: Glycoside hydrolase family 29 (Alpha-L-fucosidase) [K01206; EC 3.2.1.51]
* CA2015_3364: Alpha-L-fucosidase [K01206; EC 3.2.1.51]
* CA2015_4934: Beta-hexosaminidase [K12373; EC 3.2.1.52]
